Pathway: Fatty acid degradation - Shewanella seohaensis
KEGG pathway sseh00071
Organism: Shewanella seohaensis (Prokaryotes > Bacteria > other Gammaproteobacteria > Shewanella)
Genes are placed on KEGG's reference pathway by orthology. The organism may not use every step.
Class: Metabolism > Lipid metabolism

beta-Oxidation (module M00087, partly present):
Step 1: Palmitoyl-CoA => trans-Hexadec-2-enoyl-CoA. Palmitoyl-CoA + FAD <=> trans-Hexadec-2-enoyl-CoA + FADH2 (R01279, EC 1.3.99.-). Catalysed by acyl-CoA dehydrogenase: fadE (N7V09_11595).
Step 2: trans-Hexadec-2-enoyl-CoA <=> (S)-3-Hydroxyhexadecanoyl-CoA. Reaction R04738. No gene is listed for this step.
Step 3: (S)-3-Hydroxyhexadecanoyl-CoA <=> 3-Oxopalmitoyl-CoA. Reaction R04737. No gene is listed for this step.
Step 4: 3-Oxopalmitoyl-CoA <=> Tetradecanoyl-CoA + Acetyl-CoA. Tetradecanoyl-CoA + Acetyl-CoA <=> CoA + 3-Oxopalmitoyl-CoA (R03991, EC 2.3.1.16). Catalysed by acetyl-CoA acyltransferase: fadA (N7V09_02465), fadI (N7V09_16050).
Step 5: Tetradecanoyl-CoA => trans-Tetradec-2-enoyl-CoA. Tetradecanoyl-CoA + FAD <=> trans-Tetradec-2-enoyl-CoA + FADH2 (R03990, EC 1.3.99.-). Catalysed by acyl-CoA dehydrogenase: fadE.
Step 6: trans-Tetradec-2-enoyl-CoA <=> (S)-3-Hydroxytetradecanoyl-CoA. Reaction R04740. No gene is listed for this step.
Step 7: (S)-3-Hydroxytetradecanoyl-CoA <=> 3-Oxotetradecanoyl-CoA. Reaction R04739. No gene is listed for this step.
Step 8: 3-Oxotetradecanoyl-CoA <=> Lauroyl-CoA + Acetyl-CoA. Lauroyl-CoA + Acetyl-CoA <=> CoA + 3-Oxotetradecanoyl-CoA (R03858, EC 2.3.1.16). Catalysed by acetyl-CoA acyltransferase: fadA, fadI.
Step 9: Lauroyl-CoA => 2-trans-Dodecenoyl-CoA. Lauroyl-CoA + FAD <=> 2-trans-Dodecenoyl-CoA + FADH2 (R03857, EC 1.3.99.-). Catalysed by acyl-CoA dehydrogenase: fadE.
Step 10: 2-trans-Dodecenoyl-CoA <=> (S)-3-Hydroxydodecanoyl-CoA. Reaction R04170. No gene is listed for this step.
Step 11: (S)-3-Hydroxydodecanoyl-CoA <=> 3-Oxododecanoyl-CoA. Reaction R04741. No gene is listed for this step.
Step 12: 3-Oxododecanoyl-CoA <=> Decanoyl-CoA + Acetyl-CoA. Decanoyl-CoA + Acetyl-CoA <=> CoA + 3-Oxododecanoyl-CoA (R04742, EC 2.3.1.16). Catalysed by acetyl-CoA acyltransferase: fadA, fadI.
Step 13: Decanoyl-CoA => trans-Dec-2-enoyl-CoA. Decanoyl-CoA + FAD <=> trans-Dec-2-enoyl-CoA + FADH2 (R04754, EC 1.3.99.-). Catalysed by acyl-CoA dehydrogenase: fadE.
Step 14: trans-Dec-2-enoyl-CoA <=> (S)-Hydroxydecanoyl-CoA. Reaction R04744. No gene is listed for this step.
Step 15: (S)-Hydroxydecanoyl-CoA <=> 3-Oxodecanoyl-CoA. Reaction R04743. No gene is listed for this step.
Step 16: 3-Oxodecanoyl-CoA <=> Octanoyl-CoA + Acetyl-CoA. Octanoyl-CoA + Acetyl-CoA <=> CoA + 3-Oxodecanoyl-CoA (R03778, EC 2.3.1.16). Catalysed by acetyl-CoA acyltransferase: fadA, fadI.
Step 17: Octanoyl-CoA => trans-Oct-2-enoyl-CoA. Octanoyl-CoA + FAD <=> trans-Oct-2-enoyl-CoA + FADH2 (R03777, EC 1.3.99.-). Catalysed by acyl-CoA dehydrogenase: fadE.
Step 18: trans-Oct-2-enoyl-CoA <=> (S)-3-Hydroxyoctanoyl-CoA. Reaction R04746. No gene is listed for this step.
Step 19: (S)-3-Hydroxyoctanoyl-CoA <=> 3-Oxooctanoyl-CoA. Reaction R04745. No gene is listed for this step.
Step 20: 3-Oxooctanoyl-CoA <=> Hexanoyl-CoA + Acetyl-CoA. Hexanoyl-CoA + Acetyl-CoA <=> CoA + 3-Oxooctanoyl-CoA (R04747, EC 2.3.1.16). Catalysed by acetyl-CoA acyltransferase: fadA, fadI.
Step 21: Hexanoyl-CoA => trans-Hex-2-enoyl-CoA. Hexanoyl-CoA + FAD <=> trans-Hex-2-enoyl-CoA + FADH2 (R04751, EC 1.3.99.-). Catalysed by acyl-CoA dehydrogenase: fadE.
Step 22: trans-Hex-2-enoyl-CoA <=> (S)-Hydroxyhexanoyl-CoA. Reaction R04749. No gene is listed for this step.
Step 23: (S)-Hydroxyhexanoyl-CoA <=> 3-Oxohexanoyl-CoA. Reaction R04748. No gene is listed for this step.
Step 24: 3-Oxohexanoyl-CoA <=> Butanoyl-CoA + Acetyl-CoA. Acetyl-CoA + Butanoyl-CoA <=> CoA + 3-Oxohexanoyl-CoA (R01177, EC 2.3.1.16). Catalysed by acetyl-CoA acyltransferase: fadA, fadI.
Step 25: Butanoyl-CoA => Crotonoyl-CoA. Butanoyl-CoA + FAD <=> FADH2 + Crotonoyl-CoA (R01175, EC 1.3.99.-). Catalysed by acyl-CoA dehydrogenase: fadE.
Step 26: Crotonoyl-CoA <=> (S)-3-Hydroxybutanoyl-CoA. Reaction R03026. No gene is listed for this step.
Step 27: (S)-3-Hydroxybutanoyl-CoA <=> Acetoacetyl-CoA. Reaction R01975. No gene is listed for this step.
Step 28: Acetoacetyl-CoA <=> Acetyl-CoA. 2 Acetyl-CoA <=> CoA + Acetoacetyl-CoA (R00238, EC 2.3.1.16). Catalysed by acetyl-CoA acyltransferase: fadA, fadI.

Further reactions:
  Hexadecanoic acid <=> Palmitoyl-CoA. ATP + Hexadecanoic acid + CoA <=> AMP + Palmitoyl-CoA + Diphosphate (R01280, EC 6.2.1.3). Catalysed by long-chain-fatty-acid---CoA ligase: N7V09_02190, N7V09_07075, fadD (N7V09_11455), N7V09_04180.
  Primary alcohol <=> Aldehyde. Primary alcohol + NAD+ <=> Aldehyde + NADH + H+ (R00623, EC 1.1.1.1). Catalysed by S-(hydroxymethyl)glutathione dehydrogenase / alcohol dehydrogenase: N7V09_14180; alcohol dehydrogenase: yiaY (N7V09_08565).

Modules complete in this genome:
  beta-Oxidation, acyl-CoA synthesis (M00086)
